Selenocysteinyl-tRNA(Sec) biosynthesis in Cloacibacillus porcorum

Class: Aminoacyl-tRNA biosynthesis. Proteins placed by automatic annotation (unreviewed entries).

Sub-pathway: L-seryl-tRNA(Sec) from L-serine and tRNA(Sec)
Step 1 of 1: serine--tRNA ligase (EC 6.1.1.11). Genes: serS (BED41_09315, A0A1B2I5K2)
  tRNA(Sec) + L-serine + ATP = L-seryl-tRNA(Sec) + AMP + diphosphate + H(+) [RHEA:42580]
  tRNA(Ser) + L-serine + ATP = L-seryl-tRNA(Ser) + AMP + diphosphate + H(+) [RHEA:12292]

Sub-pathway: selenocysteinyl-tRNA(Sec) from L-seryl-tRNA(Sec) (bacterial route)
Step 1 of 1: L-seryl-tRNA(Sec) selenium transferase (EC 2.9.1.1). Genes: selA (BED41_06100, A0A1B2I9C5)
  L-seryl-tRNA(Sec) + selenophosphate + H(+) = L-selenocysteinyl-tRNA(Sec) + phosphate [RHEA:22728]
